# Cellular respiration > oxidative phosphorylation > NADH dehydrogenase complex > module P (proton translocation) > component ND4/NQO13

Organism: Physcomitrium patens
Source: MapMan bin assignment (MapMan store resource 542)

Genes assigned to this bin (1):
- q1xgb5|q1xgb5_phypa

Identifier: 2.4.1.3.4
Parent bin: Cellular respiration > oxidative phosphorylation > NADH dehydrogenase complex > module P (proton translocation)
